# Protein export - Polaribacter pectinis
KEGG pathway ppec03060
Organism: Polaribacter pectinis (Prokaryotes > Bacteria > Bacteroidota > Polaribacter)
Genes are placed on KEGG's reference pathway by orthology. The organism may not use every step.
Only part of this genome's gene assignments is listed here.
Class: Genetic Information Processing > Folding, sorting and degradation

The protein export is the active transport of proteins from the cytoplasm to the exterior of the cell, or to the periplasmic compartment in Gram-negative bacteria. The sec dependent pathway is the general protein export system that transports newly synthesized proteins into or across the cell membrane. The translocation channel is formed from a conserved trimeric membrane protein complex, called the Sec61/SecY complex. The twin-arginine translocation (Tat) pathway is another protein transport system that transports folded proteins in bacteria, archaea, and chloroplasts. Many Tat systems comprise three functionally different membrane proteins, TatA, TatB, and TatC, but TatA and TatE seem to have overlapping functions, with TatA having by far the more important role.

Genes
  ffs (H9W90_02805): signal recognition particle 4.5S RNA [K01983]
  secA (H9W90_02955): preprotein translocase subunit SecA [K03070; EC 7.4.2.8]
  secE (H9W90_02195): preprotein translocase subunit SecE [K03073]
  secG (H9W90_09865): preprotein translocase subunit SecG [K03075]
  secY (H9W90_08370): preprotein translocase subunit SecY [K03076]
  lepB (H9W90_02055): signal peptidase I [K03100; EC 3.4.21.89]
  H9W90_14670: lipoprotein signal peptidase [K03101; EC 3.4.23.36]
  ffh (H9W90_03285): signal recognition particle protein [K03106; EC 3.6.5.4]
  ftsY (H9W90_02880): fused signal recognition particle receptor [K03110]
  tatC (H9W90_03955): sec-independent protein translocase protein TatC [K03118]
  yajC (H9W90_05840): preprotein translocase subunit YajC [K03210]
  yidC (H9W90_04050): YidC/Oxa1 family membrane protein insertase [K03217]
  secDF (H9W90_09115): SecD/SecF fusion protein [K12257]
